Growth and developmental processes

Organism: Oryza brachyantha
Source: Plant Reactome R-OBR-9030769; GO: developmental process (GO:0032502)

Inferred computationally, by protein orthology, from the curated rice pathway; names of forms and residue numbers follow that pathway's proteins.

Contains the pathways:
- Reproductive structure development
- Vegetative structure development

Participating genes (sub-pathways included) (175): GATB, LOC102699789, LOC102699936, LOC102700316, LOC102700795, LOC102700895, LOC102701234, LOC102702503, LOC102702542, LOC102702855, LOC102703436, LOC102703441, LOC102703771, LOC102703866, LOC102705067, LOC102705162, LOC102705625, LOC102706364, LOC102706447, LOC102706778, LOC102706854, LOC102707041, LOC102707707, LOC102708847, LOC102709287, LOC102709418, LOC102709480, LOC102709569, LOC102709745, LOC102709835, LOC102709849, LOC102710074, LOC102710439, LOC102710991, LOC102711038, LOC102711104, LOC102711348, LOC102711693, LOC102711753, LOC102711944, LOC102711985, LOC102712141, LOC102712170, LOC102712282, LOC102712734, LOC102713175, LOC102713416, LOC102713531, LOC102713923, LOC102714032, LOC102714453, LOC102714462, LOC102714725, LOC102715643, LOC102716180, LOC102716250, LOC102716663, LOC102716765, LOC102716816, LOC102716984, LOC102717122, LOC102717353, LOC102717580, LOC102717718, LOC102717837, LOC102718549, LOC102718771, LOC102719262, LOC102719522, LOC102719800, LOC102720466, LOC102720654, LOC102721016, LOC102721122, LOC102721290, LOC102721294, LOC102721427, LOC102721461, LOC102722319, LOC102722666, OB01G15690, OB01G16550, OB01G16760, OB01G18840, OB01G21800, OB01G30730, OB01G32850, OB01G35190, OB01G35470, OB01G37620, OB01G40150, OB01G45130, OB01G46500, OB01G49020, OB01G49150, OB02G11420, OB02G13440, OB02G17100, OB02G23330, OB02G26660, OB02G28370, OB02G30990, OB02G35150, OB02G39190, OB02G39280, OB02G40960, OB02G42070, OB02G44040, OB0313G10010, OB03G12630, OB03G14030, OB03G15110, OB03G16510, OB03G24740, OB03G30090, OB03G34660, OB03G36380, OB03G39940, OB03G40200, OB03G40320, OB03G41490, OB03G45870, OB03G46470, OB04G24640, OB04G36050, OB04G37650, OB05G13370, OB05G16140, OB05G22940, OB05G23280, OB05G30280, OB05G33320, OB05G34360, OB05G35460, OB06G11610, OB06G11980, OB06G13300, OB06G13760, OB06G14100, OB06G17950, OB06G19770, OB06G21220, OB06G21650, OB07G16010, OB07G16320, OB07G21420, OB07G22430, OB07G30960, OB08G10470, OB08G10790, OB08G13350, OB08G13450, OB08G15430, OB08G20190, OB08G24350, OB08G26280, OB08G26920, OB08G27630, OB08G28320, OB09G12790, OB09G21190, OB09G21350, OB09G24570, OB10G13530, OB10G20590, OB10G24410, OB10G26850, OB11G10760, OB11G11950, OB11G15530, OB12G11030, OB12G15620, OB12G20020, OB12G21680, OB12G25910